Iron-sulfur cluster biosynthesis in Aliivibrio salmonicida LFI1238

Class: Cofactor biosynthesis. Proteins placed by automatic annotation (unreviewed entries).

Member: cysteine desulfurase (EC 2.8.1.7). Genes: iscS (VSAL_I0717, B6EGX5)
  (sulfur carrier)-H + L-cysteine = (sulfur carrier)-SH + L-alanine [RHEA:43892]
